Ubiquinone biosynthesis in Methylobacterium terricola

Class: Cofactor biosynthesis. Proteins placed by automatic annotation (unreviewed entries).

Member: 4-hydroxybenzoate polyprenyltransferase (EC 2.5.1.39). Genes: ubiA (FF100_23555, A0A5C4LBP4)
  all-trans-octaprenyl diphosphate + 4-hydroxybenzoate = 4-hydroxy-3-(all-trans-octaprenyl)benzoate + diphosphate [RHEA:27782]
Member: 2-methoxy-6-polyprenyl-1,4-benzoquinol methylase (EC 2.1.1.201); demethylmenaquinone methyltransferase (EC 2.1.1.163). Genes: ubiE (FF100_32040, A0A5C4L7Y5)
  a 2-methoxy-6-(all-trans-polyprenyl)benzene-1,4-diol + S-adenosyl-L-methionine = a 5-methoxy-2-methyl-3-(all-trans-polyprenyl)benzene-1,4-diol + S-adenosyl-L-homocysteine + H(+) [RHEA:28286]
  a 2-demethylmenaquinol + S-adenosyl-L-methionine = a menaquinol + S-adenosyl-L-homocysteine + H(+) [RHEA:42640]
Member: 3-demethylubiquinol 3-O-methyltransferase (EC 2.1.1.64); 2-polyprenyl-6-hydroxyphenol methylase (EC 2.1.1.222). Genes: ubiG (FF100_26100, A0A5C4LBF8)
  a 3-demethylubiquinol + S-adenosyl-L-methionine = a ubiquinol + S-adenosyl-L-homocysteine + H(+) [RHEA:44380]
  a 3-(all-trans-polyprenyl)benzene-1,2-diol + S-adenosyl-L-methionine = a 2-methoxy-6-(all-trans-polyprenyl)phenol + S-adenosyl-L-homocysteine + H(+) [RHEA:31411]
Other members. Genes: FF100_29145 (A0A5C4L8C3), ubiB (FF100_32045, A0A5C4L9P0), FF100_02515 (A0A5C4LMX4)
